1,4-dihydroxy-2-naphthoate biosynthesis in Oceanobacillus sojae

Class: Quinol/quinone metabolism. Proteins placed by automatic annotation (unreviewed entries).

Sub-pathway: 1,4-dihydroxy-2-naphthoate from chorismate
Step 1 of 7: isochorismate synthase (EC 5.4.4.2). Genes: menF (OSO01_34130, A0A511ZMJ9)
  chorismate = isochorismate [RHEA:18985]
Step 2 of 7: 2-succinyl-5-enolpyruvyl-6-hydroxy-3-cyclohexene-1-carboxylic-acid synthase (EC 2.2.1.9). Genes: menD (OSO01_34120, A0A511ZMI8)
  isochorismate + 2-oxoglutarate + H(+) = 5-enolpyruvoyl-6-hydroxy-2-succinyl-cyclohex-3-ene-1-carboxylate + CO2 [RHEA:25593]
Step 3 of 7: 2-succinyl-6-hydroxy-2,4-cyclohexadiene-1-carboxylate synthase (EC 4.2.99.20). Genes: menH (OSO01_34110, A0A511ZMJ5)
  5-enolpyruvoyl-6-hydroxy-2-succinyl-cyclohex-3-ene-1-carboxylate = (1R,6R)-6-hydroxy-2-succinyl-cyclohexa-2,4-diene-1-carboxylate + pyruvate [RHEA:25597]
Step 4 of 7: o-succinylbenzoate synthase (EC 4.2.1.113). Genes: menC_1 (OSO01_24300, A0A511ZJR6), menC_2 (OSO01_31670, A0A511ZLV3)
  (1R,6R)-6-hydroxy-2-succinyl-cyclohexa-2,4-diene-1-carboxylate = 2-succinylbenzoate + H2O [RHEA:10196]
Step 5 of 7: o-succinylbenzoate--CoA ligase (EC 6.2.1.26). Genes: menE (OSO01_34090, A0A511ZML2)
  2-succinylbenzoate + ATP + CoA = 2-succinylbenzoyl-CoA + AMP + diphosphate [RHEA:17009]
Step 6 of 7: 1,4-dihydroxy-2-naphthoyl-CoA synthase (EC 4.1.3.36). Genes: menB (OSO01_34100, A0A511ZMJ8)
  2-succinylbenzoyl-CoA + H(+) = 1,4-dihydroxy-2-naphthoyl-CoA + H2O [RHEA:26562]
